Phenylalanine, tyrosine and tryptophan biosynthesis - Pseudobacillus badius
KEGG pathway bbad00400
Organism: Pseudobacillus badius (Prokaryotes > Bacteria > Bacilli > Pseudobacillus)
The steps and any description are KEGG's general ones. This genome's genes are matched to them by orthology.
Class: Metabolism > Amino acid metabolism

Shikimate pathway, phosphoenolpyruvate + erythrose-4P => chorismate (module M00022, complete in this genome):
Step 1: Phosphoenolpyruvate + D-Erythrose 4-phosphate => 2-Dehydro-3-deoxy-D-arabino-heptonate 7-phosphate. Phosphoenolpyruvate + D-Erythrose 4-phosphate + H2O <=> 2-Dehydro-3-deoxy-D-arabino-heptonate 7-phosphate + Orthophosphate (R01826, EC 2.5.1.54). Catalysed by 3-deoxy-7-phosphoheptulonate synthase / chorismate mutase: K7T73_14940.
Step 2: 2-Dehydro-3-deoxy-D-arabino-heptonate 7-phosphate => 3-Dehydroquinate. 2-Dehydro-3-deoxy-D-arabino-heptonate 7-phosphate <=> 3-Dehydroquinate + Orthophosphate (R03083, EC 4.2.3.4). Catalysed by 3-dehydroquinate synthase: aroB (K7T73_11585).
Step 3: 3-Dehydroquinate <=> 3-Dehydroshikimate. 3-Dehydroquinate <=> 3-Dehydroshikimate + H2O (R03084, EC 4.2.1.10). Catalysed by 3-dehydroquinate dehydratase II: aroQ (K7T73_12235).
Step 4: 3-Dehydroshikimate <=> Shikimate. Shikimate + NADP+ <=> 3-Dehydroshikimate + NADPH + H+ (R02413, EC 1.1.1.25). Catalysed by shikimate dehydrogenase: aroE (K7T73_13600).
Step 5: Shikimate => Shikimate 3-phosphate. ATP + Shikimate <=> ADP + Shikimate 3-phosphate (R02412, EC 2.7.1.71). Catalysed by shikimate kinase: K7T73_18160.
Step 6: Shikimate 3-phosphate <=> 5-O-(1-Carboxyvinyl)-3-phosphoshikimate. Phosphoenolpyruvate + Shikimate 3-phosphate <=> Orthophosphate + 5-O-(1-Carboxyvinyl)-3-phosphoshikimate (R03460, EC 2.5.1.19). Catalysed by 3-phosphoshikimate 1-carboxyvinyltransferase: aroA (K7T73_11565).
Step 7: 5-O-(1-Carboxyvinyl)-3-phosphoshikimate => Chorismate. 5-O-(1-Carboxyvinyl)-3-phosphoshikimate <=> Chorismate + Orthophosphate (R01714, EC 4.2.3.5). Catalysed by chorismate synthase: aroC (K7T73_11590).

Tryptophan biosynthesis, chorismate => tryptophan (module M00023, complete in this genome):
Step 1: Chorismate => Anthranilate. Chorismate + Ammonia <=> Anthranilate + Pyruvate + H2O (R00985, EC 4.1.3.27). Catalysed by anthranilate synthase component I: trpE (K7T73_07820); anthranilate synthase/phosphoribosyltransferase: K7T73_07825. Alternatively: Chorismate + L-Glutamine <=> Anthranilate + Pyruvate + L-Glutamate (R00986, EC 4.1.3.27). Catalysed by anthranilate synthase component I: trpE; anthranilate synthase/phosphoribosyltransferase: K7T73_07825.
Step 2: Anthranilate <=> N-(5-Phospho-D-ribosyl)anthranilate. N-(5-Phospho-D-ribosyl)anthranilate + Diphosphate <=> Anthranilate + 5-Phospho-alpha-D-ribose 1-diphosphate (R01073, EC 2.4.2.18). Catalysed by anthranilate synthase/phosphoribosyltransferase: K7T73_07825.
Step 3: N-(5-Phospho-D-ribosyl)anthranilate <=> 1-(2-Carboxyphenylamino)-1-deoxy-D-ribulose 5-phosphate (R03509, EC 5.3.1.24). Catalysed by phosphoribosylanthranilate isomerase: K7T73_07835.
Step 4: 1-(2-Carboxyphenylamino)-1-deoxy-D-ribulose 5-phosphate <=> Indoleglycerol phosphate. 1-(2-Carboxyphenylamino)-1-deoxy-D-ribulose 5-phosphate <=> Indoleglycerol phosphate + CO2 + H2O (R03508, EC 4.1.1.48). Catalysed by indole-3-glycerol phosphate synthase: trpC (K7T73_07830).
Step 5: Indoleglycerol phosphate <=> L-Tryptophan. L-Serine + Indoleglycerol phosphate <=> L-Tryptophan + D-Glyceraldehyde 3-phosphate + H2O (R02722, EC 4.2.1.20). Catalysed by tryptophan synthase alpha chain: trpA (K7T73_07845); tryptophan synthase beta chain: trpB (K7T73_07840), trpB (K7T73_19125).

Phenylalanine biosynthesis, chorismate => phenylpyruvate => phenylalanine (module M00024, partly present):
Step 1: Chorismate <=> Prephenate (R01715, EC 5.4.99.5). Catalysed by chorismate mutase: aroH (K7T73_11580); chorismate mutase: K7T73_13960; 3-deoxy-7-phosphoheptulonate synthase / chorismate mutase: K7T73_14940.
Step 2: Prephenate => Phenylpyruvate. Prephenate <=> Phenylpyruvate + H2O + CO2 (R01373, EC 4.2.1.51). Catalysed by prephenate dehydratase: pheA (K7T73_13955).
Step 3: Phenylpyruvate <=> L-Phenylalanine. L-Phenylalanine + 2-Oxoglutarate <=> Phenylpyruvate + L-Glutamate (R00694, EC 2.6.1.1, 2.6.1.9). Catalysed by aspartate aminotransferase: K7T73_11440; histidinol-phosphate aminotransferase: hisC (K7T73_11575).

Tyrosine biosynthesis, chorismate => HPP => tyrosine (module M00025, partly present):
Step 1: Chorismate <=> Prephenate. Reaction R01715 (aroH, K7T73_13960, K7T73_14940), as in step 1 of module M00024.
Step 2: Prephenate <=> 3-(4-Hydroxyphenyl)pyruvate. Prephenate + NAD+ <=> 3-(4-Hydroxyphenyl)pyruvate + CO2 + NADH + H+ (R01728, EC 1.3.1.12). Catalysed by prephenate dehydrogenase: K7T73_11570.
Step 3: 3-(4-Hydroxyphenyl)pyruvate <=> L-Tyrosine. L-Tyrosine + 2-Oxoglutarate <=> 3-(4-Hydroxyphenyl)pyruvate + L-Glutamate (R00734, EC 2.6.1.1, 2.6.1.9). Catalysed by aspartate aminotransferase: K7T73_11440; histidinol-phosphate aminotransferase: hisC.

Further reactions:
  L-Arogenate => L-Phenylalanine. L-Arogenate <=> L-Phenylalanine + H2O + CO2 (R00691, EC 4.2.1.51). Catalysed by prephenate dehydratase: pheA.
  Indoleglycerol phosphate <=> Indole. Indoleglycerol phosphate <=> Indole + D-Glyceraldehyde 3-phosphate (R02340, EC 4.2.1.20). Catalysed by tryptophan synthase alpha chain: trpA; tryptophan synthase beta chain: trpB.
  Indole => L-Tryptophan. L-Serine + Indole <=> L-Tryptophan + H2O (R00674, EC 4.2.1.20). Catalysed by tryptophan synthase alpha chain: trpA; tryptophan synthase beta chain: trpB.
  L-Phenylalanine <=> Phenylpyruvate. L-Phenylalanine + H2O + NAD+ <=> Phenylpyruvate + Ammonia + NADH + H+ (R00688, EC 1.4.1.20). Catalysed by phenylalanine dehydrogenase: K7T73_17795.
  3-(4-Hydroxyphenyl)pyruvate <=> L-Tyrosine. L-Tyrosine + H2O + NAD+ <=> 3-(4-Hydroxyphenyl)pyruvate + Ammonia + NADH + H+ (R09830, EC 1.4.1.20). Catalysed by phenylalanine dehydrogenase: K7T73_17795.

Modules complete in this genome:
  Shikimate pathway, phosphoenolpyruvate + erythrose-4P => chorismate (M00022)
  Tryptophan biosynthesis, chorismate => tryptophan (M00023)
